L-lysine degradation via saccharopine pathway in Intestinirhabdus alba

Class: Amino-acid degradation. Proteins placed by automatic annotation (unreviewed entries).

Sub-pathway: glutaryl-CoA from L-lysine
Step 6 of 6: dihydrolipoyllysine-residue succinyltransferase (EC 2.3.1.61). Genes: odhB (GJV78_01460, A0A6L6IJS6)
  N(6)-[(R)-dihydrolipoyl]-L-lysyl-[protein] + succinyl-CoA = N(6)-[(R)-S(8)-succinyldihydrolipoyl]-L-lysyl-[protein] + CoA [RHEA:15213]
